Target: Sim2
Organism: Mus musculus (translated from human by orthology)
Identifier: Q61079
Protein name: Single-minded homolog 2

Regulation collected from pathway and interaction resources:
1. Atm (Serine-protein kinase ATM) acts on Sim2 [PhosphoSite; PMID 30531838]
2. Ar (Androgen receptor) regulates transcription of Sim2 [HTRIdb; PMID 20610535]
3. Ctnnb1 (Catenin beta-1) induces transcription of Sim2 [TFactS; PMID 15579438]
4. Foxp3 (Forkhead box protein P3) regulates transcription of Sim2 [HTRIdb; PMID 20554955]
5. Myb induces transcription of Sim2 [GEREDB, RegNetwork, TRED, TRRUST, DoRothEA confidence A; PMID 11404025]
6. Myc (Myc proto-oncogene protein) induces transcription of Sim2 [DoRothEA-A, HTRI, HTRIdb, RegNetwork, TRED, DoRothEA confidence A; PMID 12695333]
7. Phosphorylation at Ser115 by Atm [PhosphoSite]
8. Binding partners, no direction known: Arnt2 [HINT, SPIKE; PMID 14701734, 27472814, 33961781, 16713569]